Protein modification > ADP-ribosylation > protein ADP-ribosyltransferase (PARP)
Arabidopsis thaliana, MapMan bin assignment (PLAZA 5.0)

Identifier: 18.5.1
Parent bin: Protein modification > ADP-ribosylation

Genes assigned to this bin (3):
- AT5G22470 (poly ADP-ribose polymerase 3)
- PARP1 (poly(ADP-ribose) polymerase 2)
- PARP2 (poly(ADP-ribose) polymerase)
